One subsystem of ecModel_batch (Yeast-Species-GEMs, ec_Lachancea_fermentati_GEM), a genome-scale metabolic model of Lachancea fermentati: 43 reactions and 38 genes.

1. alpha-glucosidase, EC 3.2.1.10, 3.2.1.20
   H2O + maltose -> 2 D-glucose  (cytoplasm)
   Genes: MAL32 or IMA1 or MAL12 or IMA3 or IMA5 or IMA4

2. hexokinase (D-glucose:ATP) (arm)
   ATP + D-glucose -> pmet_r_0534  (cytoplasm)
   Genes: YLR446W or GLK1 or HXK1 or HXK2

3. hexokinase (D-glucose:ATP) (No1)
   4.9781e-06 prot_A0A1G4M6F6 + pmet_r_0534 -> ADP + D-glucose 6-phosphate + H+  (cytoplasm)
   Genes: YLR446W

4. alpha,alpha-trehalose-phosphate synthase (UDP-forming) (arm)
   D-glucose 6-phosphate + UDP-D-glucose -> pmet_r_0195  (cytoplasm)
   Genes: (TPS1 and TPS2 and TSL1) or (TPS1 and TPS2 and TPS3)

5. alpha,alpha-trehalose-phosphate synthase (UDP-forming) (No1)
   pmet_r_0195 + 3.8052e-05 prot_A0A1G4MBN0 + 3.8052e-05 prot_A0A1G4MCS5 + 3.8052e-05 prot_A0A1G4MKA7 -> alpha,alpha-trehalose 6-phosphate + H+ + UDP  (cytoplasm)
   Genes: TPS1 and TPS2 and TSL1

6. trehalose-phosphatase (arm)
   alpha,alpha-trehalose 6-phosphate + H2O -> pmet_r_1051  (cytoplasm)
   Genes: (TPS1 and TPS2 and TSL1) or (TPS1 and TPS2 and TPS3)

7. trehalose-phosphatase (No1)
   3.8052e-05 prot_A0A1G4MBN0 + 3.8052e-05 prot_A0A1G4MCS5 + 3.8052e-05 prot_A0A1G4MKA7 + pmet_r_1051 -> phosphate + trehalose  (cytoplasm)
   Genes: TPS1 and TPS2 and TSL1

8. alpha,alpha-trehalase, EC 3.2.1.28
   H2O + trehalose -> 2 D-glucose  (cytoplasm)
   Genes: NTH1

9. trehalose-phosphatase (No2)
   3.8052e-05 prot_A0A1G4MBN0 + 3.8052e-05 prot_A0A1G4MKA7 + pmet_r_1051 -> phosphate + trehalose  (cytoplasm)
   Genes: TPS1 and TPS2

10. alpha,alpha-trehalose-phosphate synthase (UDP-forming) (No2)
   pmet_r_0195 + 3.8052e-05 prot_A0A1G4MBN0 + 3.8052e-05 prot_A0A1G4MKA7 -> alpha,alpha-trehalose 6-phosphate + H+ + UDP  (cytoplasm)
   Genes: TPS1 and TPS2

11. glucose-6-phosphate isomerase (No1)
   D-glucose 6-phosphate + 2.7778e-07 prot_A0A1G4MIB5 -> D-fructose 6-phosphate  (cytoplasm)
   Genes: PGI1

12. glucose-6-phosphate isomerase (reversible) (No1)
   D-fructose 6-phosphate + 4.2735e-07 prot_A0A1G4MIB5 -> D-glucose 6-phosphate  (cytoplasm)
   Genes: PGI1

13. phosphoglucomutase (No1)
   D-glucose 6-phosphate + 2.13101e-05 prot_A0A1G4ML24 -> D-glucose 1-phosphate  (cytoplasm)
   Genes: PGM1

14. UTP-glucose-1-phosphate uridylyltransferase (No1)
   D-glucose 1-phosphate + H+ + UTP + 2.9728e-06 prot_A0A1G4MKQ6 -> diphosphate + UDP-D-glucose  (cytoplasm)
   Genes: UGP1

15. 1,3-beta-glucan synthase (arm)
   UDP-D-glucose -> pmet_r_0005  (cytoplasm)
   Genes: GSC2 or FKS3 or (FKS1 and ELO2)

16. 1,3-beta-glucan synthase (No1)
   pmet_r_0005 [cytoplasm] + 2.0129e-05 prot_A0A1G4M869 [cytoplasm] -> (1->3)-beta-D-glucan [cell envelope] + H+ [cytoplasm] + UDP [cytoplasm]
   Genes: GSC2

17. 1,3-beta-glucan synthase (No2)
   pmet_r_0005 [cytoplasm] + 2.0129e-05 prot_A0A1G4MHC4 [cytoplasm] -> (1->3)-beta-D-glucan [cell envelope] + H+ [cytoplasm] + UDP [cytoplasm]
   Genes: ELO2

18. glycogen (starch) synthase (arm)
   H2O + UDP-D-glucose -> pmet_r_0510  (cytoplasm)
   Genes: (GSY1 and GLG2) or (GSY1 and GLG1) or (GLG2 and GSY2) or (GLG1 and GSY2)

19. glycogen (starch) synthase (No1)
   pmet_r_0510 + 6.1387e-07 prot_A0A1G4MFC0 -> glycogen + H+ + UDP  (cytoplasm)
   Genes: GSY1

20. glucan 1,4-alpha-glucosidase (No1)
   glycogen + H2O + 3.9179e-06 prot_A0A1G4ML89 -> D-glucose  (cytoplasm)
   Genes: GDB1

21. glycogen (starch) synthase (No2)
   pmet_r_0510 + 6.1387e-07 prot_A0A1G4MFC0 + 6.1387e-07 prot_A0A1G4MH67 -> glycogen + H+ + UDP  (cytoplasm)
   Genes: GSY1 and GLG1

22. glycogen (starch) synthase (No3)
   pmet_r_0510 + 6.1387e-07 prot_A0A1G4MH67 -> glycogen + H+ + UDP  (cytoplasm)
   Genes: GLG1

23. UTP-glucose-1-phosphate uridylyltransferase (reversible) (No1)
   diphosphate + UDP-D-glucose + 4.3745e-05 prot_A0A1G4MKQ6 -> D-glucose 1-phosphate + H+ + UTP  (cytoplasm)
   Genes: UGP1

24. phosphoglucomutase (reversible) (No1)
   D-glucose 1-phosphate + 1.7361 prot_A0A1G4ML24 -> D-glucose 6-phosphate  (cytoplasm)
   Genes: PGM1

25. hexokinase (D-glucose:ATP) (No2)
   4.9781e-06 prot_A0A1G4MGK5 + pmet_r_0534 -> ADP + D-glucose 6-phosphate + H+  (cytoplasm)

26. exo-1,3-beta-glucan glucohydrase, EC 3.2.1.58, 3.2.1.6
   (1->3)-beta-D-glucan + H2O -> D-glucose  (extracellular)
   Genes: EXG2 or BGL2 or EXG1 or DSE4 or SPR1

27. glucan 1,4-alpha-glucosidase, vacuole, EC 3.2.1.3
   glycogen + H2O -> D-glucose  (vacuole)
   Genes: SGA1

28. sucrose hydrolyzing enxyme, EC 3.2.1.26
   H2O + sucrose -> D-fructose + D-glucose  (extracellular)
   Genes: SUC2

29. alpha,alpha-trehalase (arm)
   H2O + trehalose -> pmet_r_0193  (vacuole)
   Genes: ATH1 or NTH2

30. alpha,alpha-trehalase (No1)
   pmet_r_0193 [vacuole] + 1.6633e-06 prot_A0A1G4M8I3 [cytoplasm] -> 2 D-glucose [vacuole]
   Genes: ATH1

31. alpha,alpha-trehalase (No2)
   pmet_r_0193 [vacuole] + 1.6633e-06 prot_A0A1G4MA06 [cytoplasm] -> 2 D-glucose [vacuole]
   Genes: NTH2

32. hexokinase (D-fructose:ATP) (arm)
   ATP + D-fructose -> pmet_r_0533  (cytoplasm)
   Genes: YLR446W or HXK1 or HXK2

33. hexokinase (D-fructose:ATP) (No1)
   pmet_r_0533 + 4.9781e-06 prot_A0A1G4M6F6 -> ADP + D-fructose 6-phosphate + H+  (cytoplasm)
   Genes: YLR446W

34. hexokinase (D-fructose:ATP) (No2)
   pmet_r_0533 + 4.9781e-06 prot_A0A1G4MGK5 -> ADP + D-fructose 6-phosphate + H+  (cytoplasm)
   Genes: HXK2

35. hexokinase (D-mannose:ATP) (arm)
   ATP + D-mannose -> pmet_r_0535  (cytoplasm)
   Genes: YLR446W or HXK1 or HXK2

36. hexokinase (D-mannose:ATP) (No1)
   4.9781e-06 prot_A0A1G4M6F6 + pmet_r_0535 -> ADP + D-mannose 6-phosphate + H+  (cytoplasm)
   Genes: YLR446W

37. hexokinase (D-mannose:ATP) (No2)
   4.9781e-06 prot_A0A1G4MGK5 + pmet_r_0535 -> ADP + D-mannose 6-phosphate + H+  (cytoplasm)
   Genes: HXK2

38. phosphopentomutase (arm)
   alpha-D-ribose 1-phosphate(2-) -> pmet_r_0907  (cytoplasm)
   Genes: PGM1 or PGM2 or PRM15

39. phosphopentomutase (No1)
   1.7361 prot_A0A1G4ML24 + pmet_r_0907 -> ribose-5-phosphate  (cytoplasm)
   Genes: PGM1

40. phosphopentomutase (reversible) (arm)
   ribose-5-phosphate -> pmet_r_0907_REV  (cytoplasm)
   Genes: PGM1 or PGM2 or PRM15

41. phosphopentomutase (reversible) (No1)
   1.7361 prot_A0A1G4ML24 + pmet_r_0907_REV -> alpha-D-ribose 1-phosphate(2-)  (cytoplasm)
   Genes: PGM1

42. phosphopentomutase (reversible) (No2)
   1.7361 prot_A0A1G4MHQ5 + pmet_r_0907_REV -> alpha-D-ribose 1-phosphate(2-)  (cytoplasm)
   Genes: PRM15

43. phosphopentomutase (No2)
   pmet_r_0907 + 1.7361 prot_A0A1G4MHQ5 -> ribose-5-phosphate  (cytoplasm)
   Genes: PRM15

Subsystem: Starch and sucrose metabolism